Gut microbiome atlas model msp_1291: Reactions with no subsystem (part 2 of 2)
Organism: unclassified Clostridiales Family XIII. Incertae Sedis (metagenomic species pangenome msp_1291)
319 reactions.

reaction | equation | compartment | EC | gene rule | PMID
glycerol-3-phosphate acyltransferase (C16:0) | Glycerol-3-phosphate + Palmitoyl-ACP -> ACP + 1-hexadecanoyl-sn-glycerol 3-phosphate | cytosol | 2.3.1.15 | - | -
1-hexadecanoyl-sn-glycerol 3-phosphate O-acyltransferase (n-C16:0) | Palmitoyl-ACP + 1-hexadecanoyl-sn-glycerol 3-phosphate -> ACP + 1,2-dihexadecanoyl-sn-glycerol 3-phosphate | cytosol | 2.3.1.51 | - | -
Lysophospholipase L1 (2-acylglycerophosphotidate, n-C16:0) (periplasm) | H2O + 1-hexadecanoyl-sn-glycerol 3-phosphate -> H+ + Glycerol-3-phosphate + Palmitate | cytosol | 3.1.1.5 | - | -
glycerol-3-phosphate acyltransferase (C16:1) | Glycerol-3-phosphate + Hexadecenoyl-ACP -> ACP + 1-hexadec-9-enoyl-sn-glycerol 3-phosphate | cytosol | 2.3.1.15 | - | -
1-hexadec-7-enoyl-sn-glycerol 3-phosphate O-acyltransferase (n-C16:1) | Hexadecenoyl-ACP + 1-hexadec-9-enoyl-sn-glycerol 3-phosphate -> ACP + 1,2-dihexadec-9-enoyl-sn-glycerol 3-phosphate | cytosol | 2.3.1.51 | - | -
Lysophospholipase L1 (2-acylglycerophosphotidate, n-C16:1) (periplasm) | H2O + 1-hexadec-9-enoyl-sn-glycerol 3-phosphate -> H+ + Glycerol-3-phosphate + hexadecenoate | cytosol | 3.1.1.5 | - | -
glycerol-3-phosphate acyltransferase (C18:0) | Glycerol-3-phosphate + Octadecanoyl-ACP -> ACP + 1-octadecanoyl-sn-glycerol 3-phosphate | cytosol | 2.3.1.15 | - | -
1-octadecanoyl-sn-glycerol 3-phosphate O-acyltransferase (n-C18:0) | Octadecanoyl-ACP + 1-octadecanoyl-sn-glycerol 3-phosphate -> ACP + 1,2-dioctadecanoyl-sn-glycerol 3-phosphate | cytosol | 2.3.1.51 | - | -
Lysophospholipase L1 (2-acylglycerophosphotidate, n-C18:0) (periplasm) | H2O + 1-octadecanoyl-sn-glycerol 3-phosphate -> H+ + Glycerol-3-phosphate + ocdca | cytosol | 3.1.1.5 | - | -
palmitoyl-glycerol-3-phosphate O-acyltransferase | Glycerol-3-phosphate + Palmitoyl-CoA -> CoA + 1-hexadecanoyl-sn-glycerol 3-phosphate | cytosol | 2.3.1.15 | - | -
palmitoyl-1-acylglycerol-3-phosphate O-acyltransferase | Palmitoyl-CoA + 1-hexadecanoyl-sn-glycerol 3-phosphate -> CoA + 1,2-dihexadecanoyl-sn-glycerol 3-phosphate | cytosol | 2.3.1.51 | - | -
fatty-acid-CoA ligase (octadecanoate transport via vectoral Co-A coupling) | ATP + CoA + H+ + ocdca -> PPi + AMP + strcoa | cytosol | 6.2.1.3 | - | -
stearoyl-1-acylglycerol-3-phosphate O-acyltransferase | strcoa + 1-octadecanoyl-sn-glycerol 3-phosphate -> CoA + 1,2-dioctadecanoyl-sn-glycerol 3-phosphate | cytosol | 2.3.1.51 | - | -
fatty-acid-CoA ligase (hexadecenoate transport via vectoral Co-A coupling) | ATP + CoA + H+ + hexadecenoate -> PPi + AMP + Hexadecenoyl-CoA | cytosol | 6.2.1.3 | - | -
myristoyl-1-acylglycerol-3-phosphate O-acyltransferase | Myristoyl-CoA + 1-tetradecanoyl-sn-glycerol 3-phosphate -> CoA + 1,2-ditetradecanoyl-sn-glycerol 3-phosphate | cytosol | 2.3.1.51 | - | -
fatty-acid-CoA ligase (dodecanoate transport via vectoral Co-A coupling) | ATP + CoA + H+ + ddca -> PPi + AMP + Lauroyl-CoA | cytosol | 6.2.1.3 | - | -
fatty-acid-CoA ligase (octadecenoate transport via vectoral Co-A coupling) | ATP + CoA + H+ + octadecenoate -> PPi + AMP + Octadecenoyl-CoA | cytosol | 6.2.1.3 | - | -
Lysophospholipase L1 (2-acylglycerophosphotidate, n-C14:1) (periplasm) | H2O + 1-tetradec-7-enoyl-sn-glycerol 3-phosphate -> H+ + Glycerol-3-phosphate + tetradecenoate | cytosol | 3.1.1.5 | - | -
fatty-acid-CoA ligase (tetradecenoate transport via vectoral Co-A coupling) | ATP + CoA + H+ + tetradecenoate -> PPi + AMP + Tetradecenoyl-CoA | cytosol | 6.2.1.3 | - | -
Chloride:hydrogen-peroxide oxidoreductase | H2O2 + 2 Cl- + 2 RH <-> 2 H2O + 2 RCl | cytosol | 1.11.1.10 | - | -
chloride:hydrogen-peroxide oxidoreductase | H2O2 + Cl- + RH <-> 2 H2O + RCl | cytosol | 1.11.1.10 | - | -
rxn05778 | NADH + NH3 + 2-Oxo acid -> H2O + NAD + alpha-Amino acid | cytosol | 1.4.1.1, 1.4.1.2, 1.4.1.3, 1.4.1.4, 1.4.1.5, 1.4.1.7, 1.4.1.8, 1.4.1.9, 1.4.1.10, 1.4.1.12, 1.4.1.15, 1.4.1.19, 1.4.1.20 | - | -
rxn05779 | NADPH + NH3 + 2-Oxo acid -> H2O + NADP + alpha-Amino acid | cytosol | 1.4.1.1, 1.4.1.2, 1.4.1.3, 1.4.1.4, 1.4.1.5, 1.4.1.7, 1.4.1.8, 1.4.1.9, 1.4.1.10, 1.4.1.12, 1.4.1.15, 1.4.1.19, 1.4.1.20 | - | -
Acyl-CoA hydrolase | H2O + Acyl-CoA -> CoA + Carboxylic acid + H+ | cytosol | 3.1.2.18, 3.1.2.19, 3.1.2.20 | - | -
Aldehyde:NAD+ oxidoreductase | H2O + NAD + RCHO -> NADH + Carboxylic acid + 2 H+ | cytosol | 1.2.1.3 | - | -
Secondary_alcohol:NAD+ oxidoreductase | NADH + H+ + Ketone -> NAD + Secondary alcohol | cytosol | 1.1.1.1 | - | -
primary_alcohol:NADP+ oxidoreductase | NADPH + H+ + RCHO -> NADP + 1-Alcohol | cytosol | 1.1.1.2, 1.1.1.71 | - | -
1-Haloalkane halidohydrolase | H2O + 1-Haloalkane <-> H+ + 1-Alcohol + Halide | cytosol | 3.8.1.5 | - | -
(S)-2-haloacid halidohydrolase | H2O + (S)-2-Haloacid <-> 2 H+ + Halide + (R)-2-Hydroxyacid | cytosol | 3.8.1.2, 3.8.1.10 | - | -
Dethiobiotin:sulfur sulfurtransferase | 2 S-Adenosyl-L-methionine + S + Dethiobiotin -> 2 L-Methionine + BIOT + 2 5'-Deoxyadenosine | cytosol | 2.8.1.6 | - | -
Formate acetyltransferase-glycine | S-Adenosyl-L-methionine + Dihydroflavodoxin + [Formate C-acetyltransferase]-glycine <-> L-Methionine + 5'-Deoxyadenosine + Flavodoxin semiquinone + [Formate C-acetyltransferase]-glycin-2-yl radical | cytosol | 1.97.1.4 | - | -
L-methionine:thioredoxin-disulfide S-oxidoreductase | H2O + L-Methionine + trdox <-> trdrd + L-Methionine (S)-S-oxide | cytosol | 1.8.4.11, 1.8.4.13 | - | -
cysteine synthase (Thiosulfate) | H2S2O3 + O-Acetyl-L-serine + trdrd -> Acetate + Sulfite + L-Cysteine + trdox | cytosol | 4.2.99.8, 2.5.1.47, 2.5.1.49 | - | -
peptide-L-methionine:thioredoxin-disulfide S-oxidoreductase | H2O + trdox + Peptide-L-methionine <-> trdrd + Peptide-L-methionine (S)-S-oxide | cytosol | 1.8.4.11 | - | -
2'-Deoxyribonucleoside triphosphate:oxydized-thioredoxin | Ribonucleoside triphosphate + trdrd -> H2O + 2'-Deoxyribonucleoside triphosphate + trdox | cytosol | 1.17.4.2 | - | -
peptide-methionine:thioredoxin-disulfide S-oxidoreductase | H2O + trdox + Peptide-L-methionine <-> trdrd + Peptide-L-methionine (R)-S-oxide | cytosol | 1.8.4.12 | - | -
L-Histidinal:NAD+ oxidoreductase | 2 NADH + H+ + L-Histidine -> H2O + 2 NAD + L-Histidinal | cytosol | 1.1.1.23 | - | -
2-Lysophosphatidylcholine acylhydrolase | 2 H2O + Lecithin -> 2 Carboxylic acid + 2 H+ + Glycerophosphocholine | cytosol | 3.1.1.5 | - | -
acyl-[acyl-carrier-protein]:NAD+ oxidoreductase | NADH + H+ + trans-2,3-Dehydroacyl-[acyl-carrier protein] -> NAD + Acyl-[acyl-carrier protein] | cytosol | 1.3.1.9 | - | -
NADH:ubiquinone oxidoreductase | NADH + H+ + Q -> NAD + QH2 | cytosol | 1.6.5.3 | - | -
Hydorogen-peroxide:hydrogen-peroxide oxidoreductase | 2 O2 + 2 3-Hydroxyanthranilate -> 2 H2O2 + 2 H+ + Cinnavalininate | cytosol | 1.11.1.6 | - | -
rxn06285 | S-Adenosyl-L-methionine + DNA adenine -> S-Adenosyl-homocysteine + H+ + DNA 6-methylaminopurine | cytosol | 2.1.1.72 | - | -
tRNA-uridine uracilmutase | tRNA uridine -> tRNA pseudouridine | cytosol | 5.4.99.12 | - | -
alpha-L-fucoside fucohydrolase | H2O + alpha-L-Fucoside -> Alcohol + L-Fucose | cytosol | 3.2.1.51 | - | -
S-Adenosyl-L-methionine:unsaturated-phospholipid methyltransferase | S-Adenosyl-L-methionine + Phospholipid olefinic fatty acid -> S-Adenosyl-homocysteine + H+ + Phospholipid cyclopropane fatty acid | cytosol | 2.1.1.79 | - | -
tRNA-guanine:queuine tRNA-ribosyltransferase | Base Q + tRNA guanine -> H+ + Guanine + tRNA queuine | cytosol | 2.4.2.29 | - | -
Monocarboxylic acid amide amidohydrolase | H2O + Monocarboxylic acid amide -> NH3 + Carboxylic acid | cytosol | 3.5.1.4 | - | -
S-(2-Hydroxyacyl)glutathione hydrolase | H2O + S-(2-Hydroxyacyl)glutathione -> GSH + 2-Hydroxy carboxylate | cytosol | 3.1.2.6 | - | -
Aminoacyl-tRNA aminoacylhydrolase | H2O + N-Substituted aminoacyl-tRNA -> H+ + tRNA + N-Substituted amino acid | cytosol | 3.1.1.29 | - | -
rxn06889 | cis-3-Chloro-2-propene-1-ol -> 2 H+ + cis-3-Chloroallyl aldehyde | cytosol | 1.1.1.1 | - | -
N-carbamoyl-L-amino acid amidohydrolase | H2O + H+ + N-Carbamoyl-L-amino acid <-> CO2 + NH3 + L-Amino acid | cytosol | 3.5.1.87 | - | -
rxn07056 | H2O + Amide -> NH3 + Carboxylic acid | cytosol | 3.5.1.1, 3.5.1.2, 3.5.1.3, 3.5.1.4, 3.5.1.5, 3.5.1.6, 3.5.1.12, 3.5.1.19, 3.5.1.20, 3.5.1.29, 3.5.1.30, 3.5.1.35, 3.5.1.38, 3.5.1.42, 3.5.1.43, 3.5.1.44 | - | -
rxn07059 | NH3 + Amide -> H2O + H+ + Amidines | cytosol | 3.5.3.5, 3.5.3.6, 3.5.3.9, 3.5.3.12, 3.5.3.13 | - | -
(9S,10S)-10-hydroxy-9-(phosphonooxy)octadecanoate phosphohydrolase | H2O + (9S,10S)-10-Hydroxy-9-(phosphonooxy)octadecanoate -> Phosphate + H+ + (9S,10S)-9,10-Dihydroxyoctadecanoate | cytosol | 3.1.3.76 | - | -
cis-stilbene-oxide hydrolase | H2O + cis-Stilbene oxide -> (+)-(1R,2R)-1,2-Diphenylethane-1,2-diol | cytosol | 3.3.2.9 | - | -
3-oxoacyl-[acyl-carrier-protein] reductase (n-C12:1) | NADPH + H+ + 3-oxo-cis-dodec-5-enoyl-[acyl-carrier protein] -> NADP + (R)-3-hydroxy-cis-dodec-5-enoyl-[acyl-carrier protein] | cytosol | 1.1.1.100 | - | -
3-oxoacyl-[acyl-carrier-protein] reductase (n-C14:1) | NADPH + H+ + 3-oxo-cis-myristol-7-eoyl-[acyl-carrier protein] -> NADP + (R)-3-hydroxy-cis-myristol-7-eoyl-[acyl-carrier protein] | cytosol | 1.1.1.100 | - | -
3-oxoacyl-[acyl-carrier-protein] reductase (n-C16:1) | NADPH + H+ + 3-oxo-cis-palm-9-eoyl-[acyl-carrier protein] -> NADP + (R)-3-hydroxy-cis-palm-9-eoyl-[acyl-carrier protein] | cytosol | 1.1.1.100 | - | -
3-oxoacyl-[acyl-carrier-protein] reductase (n-C18:0) | NADPH + H+ + 3-Oxooctadecanoyl-[acyl-carrier protein] -> NADP + R-3-Hydroxyoctadecanoyl-acyl-carrierprotein- | cytosol | 1.1.1.100 | - | -
3-oxoacyl-[acyl-carrier-protein] reductase (n-C18:1) | NADPH + H+ + 3-oxo-cis-vacc-11-enoyl-[acyl-carrier protein] -> NADP + (R)-3-hydroxy-cis-vacc-11-enoyl-[acyl-carrier protein] | cytosol | 1.1.1.100 | - | -
3-oxoacyl-[acyl-carrier-protein] reductase (n-C4:0) | NADPH + H+ + Acetoacetyl-ACP -> NADP + (R)-3-Hydroxyacyl-[acyl-carrier protein] | cytosol | 1.1.1.100 | - | -
allantoate amidohydrolase | 2 H2O + 2 H+ + Allantoate -> CO2 + 2 NH3 + Ureidoglycolate | cytosol | 3.5.3.9 | - | -
Biotin synthase | S-Adenosyl-L-methionine + S + Dethiobiotin -> L-Methionine + H+ + BIOT + 5'-Deoxyadenosine | cytosol | 2.8.1.6 | - | -
cyclopropane fatty acid synthase (Phosphatidylethanolamine, n-C16:0) | 2 S-Adenosyl-L-methionine + phosphatidylethanolamine dihexadec-9enoyl -> 2 S-Adenosyl-homocysteine + 3 H+ + cyclopropane phosphatidylethanolamine dihexadec-9,10-cyclo-anoyl | cytosol | 2.1.1.79 | - | -
cyclopropane fatty acid synthase (Phosphatidylglycerol, n-C16:0) | 2 S-Adenosyl-L-methionine + Phosphatidylglycerol dihexadec-9-enoyl -> 2 S-Adenosyl-homocysteine + 2 H+ + cyclopropane phosphatidylglycerol dihexadec-9,10-cyclo-anoyl | cytosol | 2.1.1.79 | - | -
cyclopropane fatty acid synthase (Phosphatidylethanolamine, n-C18:0) | 2 S-Adenosyl-L-methionine + phosphatidylethanolamine dioctadec-11-enoyl -> 2 S-Adenosyl-homocysteine + 3 H+ + cyclopropane phosphatidylethanolamine dioctadec-11,12-cyclo-anoyl | cytosol | 2.1.1.79 | - | -
cyclopropane fatty acid synthase (Phosphatidylglycerol, n-C18:0) | 2 S-Adenosyl-L-methionine + Phosphatidylglycerol dioctadec-11-enoyl -> 2 S-Adenosyl-homocysteine + 2 H+ + cyclopropane phosphatidylglycerol dioctadec-11,12-cyclo-anoyl | cytosol | 2.1.1.79 | - | -
diacylglycerol kinase (n-C12:0) | ATP + 1,2-Diacyl-sn-glycerol didodecanoyl -> ADP + 1,2-didodecanoyl-sn-glycerol 3-phosphate | cytosol | 2.7.1.107 | - | -
diacylglycerol kinase (n-C14:0) | ATP + 1,2-Diacyl-sn-glycerol ditetradecanoyl -> ADP + 1,2-ditetradecanoyl-sn-glycerol 3-phosphate | cytosol | 2.7.1.107 | - | -
diacylglycerol kinase (n-C14:1) | ATP + 1,2-Diacyl-sn-glycerol ditetradec-7-enoyl -> ADP + 1,2-ditetradec-7-enoyl-sn-glycerol 3-phosphate | cytosol | 2.7.1.107 | - | -
diacylglycerol kinase (n-C16:0) | ATP + 1,2-Diacyl-sn-glycerol dihexadecanoyl -> ADP + 1,2-dihexadecanoyl-sn-glycerol 3-phosphate | cytosol | 2.7.1.107 | - | -
diacylglycerol kinase (n-C16:1) | ATP + 1,2-Diacyl-sn-glycerol dihexadec-9-enoyl -> ADP + 1,2-dihexadec-9-enoyl-sn-glycerol 3-phosphate | cytosol | 2.7.1.107 | - | -
diacylglycerol kinase (n-C18:0) | ATP + 1,2-Diacyl-sn-glycerol dioctadecanoyl -> ADP + 1,2-dioctadecanoyl-sn-glycerol 3-phosphate | cytosol | 2.7.1.107 | - | -
diacylglycerol kinase (n-C18:1) | ATP + 1,2-Diacyl-sn-glycerol dioctadec-11-enoyl -> ADP + 1,2-dioctadec-11-enoyl-sn-glycerol 3-phosphate | cytosol | 2.7.1.107 | - | -
enoyl-[acyl-carrier-protein] reductase (NADH) (n-C12:1) | NADH + H+ + trans-3-cis-5-dodecenoyl-[acyl-carrier protein] -> NAD + cis-dodec-5-enoyl-[acyl-carrier protein] | cytosol | 1.3.1.9 | - | -
enoyl-[acyl-carrier-protein] reductase (NADH) (n-C14:1) | NADH + H+ + trans-3-cis-7-myristoleoyl-[acyl-carrier protein] -> NAD + Tetradecenoyl-ACP | cytosol | 1.3.1.9 | - | -
fatty-acyl-ACP hydrolase | H2O + Tetradecenoyl-ACP -> H+ + ACP + tetradecenoate | cytosol | 3.1.2.14 | - | -
enoyl-[acyl-carrier-protein] reductase (NADH) (n-C16:1) | NADH + H+ + trans-3-cis-9-palmitoleoyl-[acyl-carrier protein] -> NAD + Hexadecenoyl-ACP | cytosol | 1.3.1.9 | - | -
fatty-acyl-ACP hydrolase | H2O + Hexadecenoyl-ACP -> H+ + ACP + hexadecenoate | cytosol | 3.1.2.14 | - | -
enoyl-[acyl-carrier-protein] reductase (NADH) (n-C18:0) | NADH + H+ + trans-octadec-2-enoyl-[acyl-carrier protein] -> NAD + Octadecanoyl-ACP | cytosol | 1.3.1.9 | - | -
enoyl-[acyl-carrier-protein] reductase (NADH) (n-C18:1) | NADH + H+ + trans-3-cis-11-vacceoyl-[acyl-carrier protein] -> NAD + Octadecenoyl-ACP | cytosol | 1.3.1.9 | - | -
fatty-acyl-ACP hydrolase | H2O + Octadecenoyl-ACP -> H+ + ACP + octadecenoate | cytosol | 3.1.2.14 | - | -
fatty-acid-CoA ligase (decanoate transport via vectoral Co-A coupling) | ATP + CoA + H+ + Decanoate -> PPi + AMP + Decanoyl-CoA | cytosol | 6.2.1.3 | - | -
fatty-acid-CoA ligase (hexanoate transport via vectoral Co-A coupling) | ATP + CoA + H+ + Hexanoate -> PPi + AMP + Hexanoyl-CoA | cytosol | 6.2.1.3 | - | -
fatty-acid-CoA ligase (octanoate transport via vectoral Co-A coupling) | ATP + CoA + H+ + octanoate -> PPi + AMP + Octanoyl-CoA | cytosol | 6.2.1.3 | - | -
Lysophospholipase L1 (2-acylglycerophosphoethanolamine, n-C12:0) (periplasm) | H2O + 1-Acyl-sn-glycero-3-phosphoethanolamine dodecanoyl -> H+ + Glycerophosphoethanolamine + ddca | cytosol | 3.1.1.5 | - | -
Lysophospholipase L1 (2-acylglycerophosphoethanolamine, n-C14:0) (periplasm) | H2O + 1-Acyl-sn-glycero-3-phosphoethanolamine tetradecanoyl -> H+ + Glycerophosphoethanolamine + Myristic acid | cytosol | 3.1.1.5 | - | -
Lysophospholipase L1 (2-acylglycerophosphoethanolamine, n-C14:1) (periplasm) | H2O + 1-Acyl-sn-glycero-3-phosphoethanolamine tetradec-7-enoyl -> H+ + Glycerophosphoethanolamine + tetradecenoate | cytosol | 3.1.1.5 | - | -
Lysophospholipase L1 (2-acylglycerophosphoethanolamine, n-C16:0) (periplasm) | H2O + 1-Acyl-sn-glycero-3-phosphoethanolamine hexadecanoyl -> H+ + Palmitate + Glycerophosphoethanolamine | cytosol | 3.1.1.5 | - | -
Lysophospholipase L1 (2-acylglycerophosphoethanolamine, n-C16:1) (periplasm) | H2O + 1-Acyl-sn-glycero-3-phosphoethanolamine hexadec-9-enoyl -> H+ + Glycerophosphoethanolamine + hexadecenoate | cytosol | 3.1.1.5 | - | -
Lysophospholipase L1 (2-acylglycerophosphoethanolamine, n-C18:0) (periplasm) | H2O + H+ + L-2-Lysophosphatidylethanolamine -> Glycerophosphoethanolamine + ocdca | cytosol | 3.1.1.5 | - | -
Lysophospholipase L1 (2-acylglycerophosphoethanolamine, n-C18:1) (periplasm) | H2O + L-2-Lysophosphatidylethanolamine -> H+ + Glycerophosphoethanolamine + octadecenoate | cytosol | 3.1.1.5 | - | -
Lysophospholipase L1 (2-acylglycerophosphoglycerol, n-C12:0) (periplasm) | H2O + 1-Acyl-sn-glycero-3-phosphoglycerol dodecanoyl -> H+ + ddca + Glycerophosphoglycerol | cytosol | 3.1.1.5 | - | -
Lysophospholipase L1 (2-acylglycerophosphoglycerol, n-C14:0) (periplasm) | H2O + 1-Acyl-sn-glycero-3-phosphoglycerol tetradecanoyl -> H+ + Glycerophosphoglycerol + Myristic acid | cytosol | 3.1.1.5 | - | -
Lysophospholipase L1 (2-acylglycerophosphoglycerol, n-C14:1) (periplasm) | H2O + 1-Acyl-sn-glycero-3-phosphoglycerol tetradec-7-enoyl -> H+ + Glycerophosphoglycerol + tetradecenoate | cytosol | 3.1.1.5 | - | -
Lysophospholipase L1 (2-acylglycerophosphoglycerol, n-C16:0) (periplasm) | H2O + 1-Acyl-sn-glycero-3-phosphoglycerol hexadecanoyl -> H+ + Palmitate + Glycerophosphoglycerol | cytosol | 3.1.1.5 | - | -
Lysophospholipase L1 (2-acylglycerophosphoglycerol, n-C16:1) (periplasm) | H2O + 1-Acyl-sn-glycero-3-phosphoglycerol hexadec-9-enoyl -> H+ + Glycerophosphoglycerol + hexadecenoate | cytosol | 3.1.1.5 | - | -
Lysophospholipase L1 (2-acylglycerophosphoglycerol, n-C18:0) (periplasm) | H2O + 1-Acyl-sn-glycero-3-phosphoglycerol octadecanoyl -> H+ + ocdca + Glycerophosphoglycerol | cytosol | 3.1.1.5 | - | -
Lysophospholipase L1 (2-acylglycerophosphoglycerol, n-C18:1) (periplasm) | H2O + 1-Acyl-sn-glycero-3-phosphoglycerol octadec-11-enoyl -> H+ + Glycerophosphoglycerol + octadecenoate | cytosol | 3.1.1.5 | - | -
Lysophospholipase L2 (2-acylglycerophosphotidate, n-C12:0) | H2O + 2-dodecanoyl-sn-glycerol 3-phosphate -> H+ + Glycerol-3-phosphate + ddca | cytosol | 3.1.1.5 | - | -
Lysophospholipase L2 (2-acylglycerophosphotidate, n-C14:0) | H2O + 2-tetradecanoyl-sn-glycerol 3-phosphate -> H+ + Glycerol-3-phosphate + Myristic acid | cytosol | 3.1.1.5 | - | -
Lysophospholipase L2 (2-acylglycerophosphotidate, n-C14:1) | H2O + 2-tetradec-7-enoyl-sn-glycerol 3-phosphate -> H+ + Glycerol-3-phosphate + tetradecenoate | cytosol | 3.1.1.5 | - | -
Lysophospholipase L2 (2-acylglycerophosphotidate, n-C16:0) | H2O + 2-hexadecanoyl-sn-glycerol 3-phosphate -> H+ + Glycerol-3-phosphate + Palmitate | cytosol | 3.1.1.5 | - | -
Lysophospholipase L2 (2-acylglycerophosphotidate, n-C16:1) | H2O + 2-hexadec-9-enoyl-sn-glycerol 3-phosphate -> H+ + Glycerol-3-phosphate + hexadecenoate | cytosol | 3.1.1.5 | - | -
Lysophospholipase L2 (2-acylglycerophosphotidate, n-C18:0) | H2O + 2-octadecanoyl-sn-glycerol 3-phosphate -> H+ + Glycerol-3-phosphate + ocdca | cytosol | 3.1.1.5 | - | -
Lysophospholipase L2 (2-acylglycerophosphotidate, n-C18:1) | H2O + 2-octadec-11-enoyl-sn-glycerol 3-phosphate -> H+ + Glycerol-3-phosphate + octadecenoate | cytosol | 3.1.1.5 | - | -
Lysophospholipase L2 (2-acylglycerophosphoethanolamine, n-C12:0) | H2O + 2-Acyl-sn-glycero-3-phosphoethanolamine dodecanoyl -> H+ + Glycerophosphoethanolamine + ddca | cytosol | 3.1.1.5 | - | -
Lysophospholipase L2 (2-acylglycerophosphoethanolamine, n-C14:0) | H2O + 2-Acyl-sn-glycero-3-phosphoethanolamine tetradecanoyl -> H+ + Glycerophosphoethanolamine + Myristic acid | cytosol | 3.1.1.5 | - | -
Lysophospholipase L2 (2-acylglycerophosphoethanolamine, n-C14:1) | H2O + 2-Acyl-sn-glycero-3-phosphoethanolamine tetradec-7-enoyl -> H+ + Glycerophosphoethanolamine + tetradecenoate | cytosol | 3.1.1.5 | - | -
Lysophospholipase L2 (2-acylglycerophosphoethanolamine, n-C16:0) | H2O + 2-Acyl-sn-glycero-3-phosphoethanolamine (n-C16:0) -> H+ + Palmitate + Glycerophosphoethanolamine | cytosol | 3.1.1.5 | - | -
Lysophospholipase L2 (2-acylglycerophosphoethanolamine, n-C16:1) | H2O + 2-Acyl-sn-glycero-3-phosphoethanolamine hexadec-9-enoyl -> H+ + Glycerophosphoethanolamine + hexadecenoate | cytosol | 3.1.1.5 | - | -
Lysophospholipase L2 (2-acylglycerophosphoethanolamine, n-C18:0) | H2O + 2-Acyl-sn-glycero-3-phosphoethanolamine (n-C18:0) -> H+ + Glycerophosphoethanolamine + ocdca | cytosol | 3.1.1.5 | - | -
Lysophospholipase L2 (2-acylglycerophosphoethanolamine, n-C18:1) | H2O + 2-Acyl-sn-glycero-3-phosphoethanolamine octadec-11-enoyl -> H+ + Glycerophosphoethanolamine + octadecenoate | cytosol | 3.1.1.5 | - | -
Lysophospholipase L2 (2-acylglycerophosphoglycerol, n-C12:0) | H2O + 2-Acyl-sn-glycero-3-phosphoglycerol dodecanoyl -> H+ + ddca + Glycerophosphoglycerol | cytosol | 3.1.1.5 | - | -
Lysophospholipase L2 (2-acylglycerophosphoglycerol, n-C14:0) | H2O + 2-Acyl-sn-glycero-3-phosphoglycerol tetradecanoyl -> H+ + Glycerophosphoglycerol + Myristic acid | cytosol | 3.1.1.5 | - | -
Lysophospholipase L2 (2-acylglycerophosphoglycerol, n-C14:1) | H2O + 2-Acyl-sn-glycero-3-phosphoglycerol tetradec-7-enoyl -> H+ + Glycerophosphoglycerol + tetradecenoate | cytosol | 3.1.1.5 | - | -
Lysophospholipase L2 (2-acylglycerophosphoglycerol, n-C16:0) | H2O + 2-Acyl-sn-glycero-3-phosphoglycerol hexadecanoyl -> H+ + Palmitate + Glycerophosphoglycerol | cytosol | 3.1.1.5 | - | -
Lysophospholipase L2 (2-acylglycerophosphoglycerol, n-C16:1) | H2O + 2-Acyl-sn-glycero-3-phosphoglycerol hexadec-9-enoyl -> H+ + Glycerophosphoglycerol + hexadecenoate | cytosol | 3.1.1.5 | - | -
Lysophospholipase L2 (2-acylglycerophosphoglycerol, n-C18:0) | H2O + 2-Acyl-sn-glycero-3-phosphoglycerol octadecanoyl -> H+ + ocdca + Glycerophosphoglycerol | cytosol | 3.1.1.5 | - | -
Lysophospholipase L2 (2-acylglycerophosphoglycerol, n-C18:1) | H2O + 2-Acyl-sn-glycero-3-phosphoglycerol octadec-11-enoyl -> H+ + Glycerophosphoglycerol + octadecenoate | cytosol | 3.1.1.5 | - | -
Lysyl-tRNA synthetase | ATP + L-Lysine + H+ + tRNA(Lys) -> PPi + AMP + L-Lysine-tRNA (Lys) | cytosol | 6.1.1.6 | - | -
murein L,D-carboxypeptidase (murein5px4p) (periplasm) | H2O + two disacharide linked murein units, pentapeptide crosslinked tetrapeptide (A2pm->D-ala) (middle of chain) <-> Ala-Ala + two disacharide linked murein units, tripeptide crosslinked tetrapeptide (A2pm->D-ala) (middle of chain) | cytosol | 3.4.17.13 | - | -
murein L,D-carboxypeptidase (murein5p5p) (periplasm) | H2O + two linked disacharide pentapeptide murein units (uncrosslinked, middle of chain) <-> Ala-Ala + two linked disacharide pentapeptide and tripeptide murein units (uncrosslinked, middle of chain) | cytosol | 3.4.17.13 | - | -
Nucleoside triphosphate tripolyhydrolase | H2O + GTP -> H+ + Guanosine + Triphosphate | cytosol | 3.1.5.1 | - | -
polyphosphate kinase | ATP + Phosphate + H+ <-> ADP + PPi | cytosol | 2.7.4.1 | - | -
glutamate-5-semialdehyde dehydrogenase | NADH + L-Glutamyl 5-phosphate <-> NAD + Phosphate + L-Glutamate5-semialdehyde | cytosol | 1.2.1.41 | - | -
fatty-acid--CoA ligase (n-C26:0), peroxisomal | ATP + CoA + H+ + hexacosanoate -> PPi + AMP + Hexacosanoyl-CoA | cytosol | 6.2.1.3 | - | -
fatty-acid--CoA ligase (n-C24:0), peroxisomal | ATP + CoA + H+ + tetracosanoate -> PPi + AMP + Lignoceroyl-CoA | cytosol | 6.2.1.3 | - | -
fatty-acyl-ACP hydrolase | H2O + Octadecynoyl-ACP -> H+ + ACP + octadecynoate | cytosol | 3.1.2.14 | - | -
fatty-acid--CoA ligase (octadecynoate) | ATP + CoA + H+ + octadecynoate -> PPi + AMP + Octadecynoyl-CoA | cytosol | 6.2.1.3 | - | -
biotin synthase | S + Dethiobiotin -> 2 H+ + BIOT | cytosol | 2.8.1.6 | - | -
4-amino-5-hydroxymethyl-2-methylpyrimidine synthetase | AIR -> Phosphate + Glycolaldehyde + Toxopyrimidine | cytosol | - | - | -
alpha-amylase | Starch <-> Dextrin | cytosol | 3.2.1.1 | - | -
xylan 1,4-beta-xylosidase | H2O + 1,4-beta-D-Xylan <-> Xylose | cytosol | 3.2.1.37 | - | -
fatty-acid--CoA ligase (Iso-C16:1) | ATP + CoA + Fatty acid (Iso-C16:1) -> PPi + AMP + Iso-C16:1 CoA | cytosol | 6.2.1.3 | - | -
fatty-acid--CoA ligase (anteiso-C17:1) | ATP + CoA + Fatty acid (Anteiso-C17:1) -> PPi + AMP + Anteiso-C17:1 CoA | cytosol | 6.2.1.3 | - | -
fatty-acid--CoA ligase (Iso-C17:1) | ATP + CoA + Fatty acid (Iso-C17:1) -> PPi + AMP + Iso-C17:1 CoA | cytosol | 6.2.1.3 | - | -
NAD kinase (GTP) | NAD + GTP -> NADP + GDP | cytosol | 2.7.1.23 | - | -
NAD kinase (dGTP) | NAD + dGTP -> NADP + dGDP | cytosol | 2.7.1.23 | - | -
NAD kinase (dTTP) | NAD + TTP -> NADP + dTDP | cytosol | 2.7.1.23 | - | -
isoheptadecanoyl-Diacylglycerol kinase | ATP + 1,2-Diisoheptadecanoyl-sn-glycerol -> ADP + 1,2-diisoheptadecanoyl-sn-glycerol 3-phosphate | cytosol | 2.7.1.107 | - | -
anteisoheptadecanoyl-Diacylglycerol kinase | ATP + 1,2-Dianteisoheptadecanoyl-sn-glycerol -> ADP + 1,2-dianteisoheptadecanoyl-sn-glycerol 3-phosphate | cytosol | 2.7.1.107 | - | -
isotetradecanoyl-Diacylglycerol kinase | ATP + 1,2-Diisotetradecanoyl-sn-glycerol -> ADP + 1,2-diisotetradecanoyl-sn-glycerol 3-phosphate | cytosol | 2.7.1.107 | - | -
isopentadecanoyl-Diacylglycerol kinase | ATP + 1,2-Diisopentadecanoyl-sn-glycerol -> ADP + 1,2-diisopentadecanoyl-sn-glycerol 3-phosphate | cytosol | 2.7.1.107 | - | -
anteisopentadecanoyl-Diacylglycerol kinase | ATP + 1,2-Dianteisopentadecanoyl-sn-glycerol -> ADP + 1,2-dianteisopentadecanoyl-sn-glycerol 3-phosphate | cytosol | 2.7.1.107 | - | -
isohexadecanoyl-Diacylglycerol kinase | ATP + 1,2-Diisohexadecanoyl-sn-glycerol -> ADP + 1,2-diisohexadecanoyl-sn-glycerol 3-phosphate | cytosol | 2.7.1.107 | - | -
fatty-acid--CoA ligase (Iso-C14:0) | ATP + CoA + H+ + fa1 -> PPi + AMP + Iso-C14:0 CoA | cytosol | 6.2.1.3 | - | -
fatty-acid--CoA ligase (anteiso-C15:0) | ATP + CoA + H+ + fa4 -> PPi + AMP + Anteiso-C15:0 CoA | cytosol | 6.2.1.3 | - | -
fatty-acid--CoA ligase (Iso-C15:0) | ATP + CoA + H+ + fa3 -> PPi + AMP + Iso-C15:0 CoA | cytosol | 6.2.1.3 | - | -
fatty-acid--CoA ligase (Iso-C16:0) | ATP + CoA + H+ + fa6 -> PPi + AMP + Iso-C16:0 CoA | cytosol | 6.2.1.3 | - | -
fatty-acid--CoA ligase (anteiso-C17:0) | ATP + CoA + H+ + fa12 -> PPi + AMP + Anteiso-C17:0 CoA | cytosol | 6.2.1.3 | - | -
fatty-acid--CoA ligase (Iso-C17:0) | ATP + CoA + H+ + fa11 -> PPi + AMP + Iso-C17:0 CoA | cytosol | 6.2.1.3 | - | -
3-dehydroquinate dehydratase | 5-Dehydroquinate -> H2O + 5-Dehydroshikimate | cytosol | - | - | -
Shikimate:NADP+ 5-oxidoreductase | NADPH + H+ + 5-Dehydroshikimate -> NADP + Shikimate | cytosol | 1.1.1.25 | - | -
S-Adenosyl-L-methionine:tRNA (uracil-5-)-methyltransferase | S-Adenosyl-L-methionine + tRNA uridine -> S-Adenosyl-homocysteine + H+ + tRNA containing thymine | cytosol | 2.1.1.35 | - | -
S-Adenosyl-L-methionine:tRNA (guanine-N1-)-methyltransferase | S-Adenosyl-L-methionine + tRNA guanine -> S-Adenosyl-homocysteine + H+ + tRNA containing N1-methylguanine | cytosol | 2.1.1.31 | - | -
S-Adenosyl-L-methionine:tRNA (uracil-5-)-methyltransferase | S-Adenosyl-L-methionine + tRNA UpsiC -> S-Adenosyl-homocysteine + H+ + tRNA TpsiC | cytosol | 2.1.1.35 | - | -
ferrochelatase | Fe2+ + Protoporphyrin <-> Heme + 2 H+ | cytosol | - | - | -
3-Hydroxybutyryl-CoA-hydratase | H2O + Crotonyl-CoA <-> 3-Hydroxybutyryl-CoA | cytosol | - | - | -
3-Hydroxybutyryl-CoA-reductase | NAD + 3-Hydroxybutyryl-CoA <-> NADH + H+ + Acetoacetyl-CoA | cytosol | - | - | -
Spermidine dehydrogenase | 4-Aminobutanal + 1,3-Propanediamine + FADH2 -> H2O + FAD + Spermidine | cytosol | - | - | -
Peptidoglycan subunit synthesis | 2 Undecaprenyl-diphospho-N-acetylmuramoyl--N-acetylglucosamine-L-ala-D-glu-meso-2-6-diaminopimeloyl-D-ala-D-ala -> 2 H+ + 2 Bactoprenyl diphosphate + two linked disacharide pentapeptide murein units (uncrosslinked, middle of chain) | cytosol | - | - | -
[enzyme]-S-sulfanylcysteine:tRNA-uridine sulfurtransferase(ATP-hydrolysing) | ATP + tRNA uridine + C15812 <-> PPi + AMP + C15811 + tRNA containing s2U | cytosol | 2.8.1.4 | - | -
Alditol:NAD+ 1-oxidoreductase | NADH + H+ + Aldose -> NAD + Alditol | cytosol | 1.1.1.21 | - | -
Alditol:NADP+ 1-oxidoreductase | NADP + Alditol <-> NADPH + H+ + Aldose | cytosol | 1.1.1.21 | - | -